Organism: Caldicellulosiruptor hydrothermalis 108. Proteins placed by automatic annotation (unreviewed entries).

Sub-pathway: iminoaspartate from L-aspartate (oxidase route)
Step 1 of 1: L-aspartate oxidase (EC 1.4.3.16). Genes: Calhy_1512 (E4QBD6)
  L-aspartate + O2 = iminosuccinate + H2O2 [RHEA:25876]

Sub-pathway: nicotinate D-ribonucleotide from nicotinate
Step 1 of 1: nicotinate phosphoribosyltransferase (EC 6.3.4.21); nicotinate-nucleotide diphosphorylase (carboxylating) (EC 2.4.2.19). Genes: Calhy_1823 (E4QD39)
  5-phospho-alpha-D-ribose 1-diphosphate + nicotinate + ATP + H2O = nicotinate beta-D-ribonucleotide + ADP + phosphate + diphosphate [RHEA:36163]
  nicotinate beta-D-ribonucleotide + CO2 + diphosphate = quinolinate + 5-phospho-alpha-D-ribose 1-diphosphate + 2 H(+) [RHEA:12733]

Sub-pathway: quinolinate from iminoaspartate
Step 1 of 1: quinolinate synthase (EC 2.5.1.72). Genes: nadA (Calhy_1513, E4QBD7)
  iminosuccinate + dihydroxyacetone phosphate = quinolinate + phosphate + 2 H2O + H(+) [RHEA:25888]

Sub-pathway: nicotinate D-ribonucleotide from quinolinate
Step 1 of 1: nicotinate-nucleotide diphosphorylase (carboxylating) (EC 2.4.2.19). Genes: Calhy_1511 (E4QBD5)
  nicotinate beta-D-ribonucleotide + CO2 + diphosphate = quinolinate + 5-phospho-alpha-D-ribose 1-diphosphate + 2 H(+) [RHEA:12733]

Sub-pathway: deamido-NAD(+) from nicotinate D-ribonucleotide
Step 1 of 1: nicotinate-nucleotide adenylyltransferase (EC 2.7.7.18). Genes: nadD (Calhy_1475, E4QB99)
  nicotinate beta-D-ribonucleotide + ATP + H(+) = deamido-NAD(+) + diphosphate [RHEA:22860]

Sub-pathway: NAD(+) from deamido-NAD(+) (L-Gln route)
Step 1 of 1: NAD(+) synthase (glutamine-hydrolyzing) (EC 6.3.5.1). Genes: nadE (Calhy_2395, E4Q945)
  deamido-NAD(+) + L-glutamine + ATP + H2O = L-glutamate + AMP + diphosphate + NAD(+) + H(+) [RHEA:24384]

Pathway: NAD(+) biosynthesis (cofactor biosynthesis) in Caldicellulosiruptor hydrothermalis 108.
